Pathway: Lipoic acid metabolism - Sporosarcina ureae
KEGG pathway sure00785
Organism: Sporosarcina ureae (Prokaryotes > Bacteria > Bacilli > Sporosarcina)
The steps and any description are KEGG's general ones. This genome's genes are matched to them by orthology.
Only part of this genome's gene assignments is listed here.
Class: Metabolism > Metabolism of cofactors and vitamins

[Pyruvate oxidation, pyruvate => acetyl-CoA (module M00307, complete in this genome)]
Step 1: Pyruvate + Thiamin diphosphate => 2-(alpha-Hydroxyethyl)thiamine diphosphate. Pyruvate + Thiamin diphosphate <=> 2-(alpha-Hydroxyethyl)thiamine diphosphate + CO2 (R00014, EC 1.2.4.1). Catalysed by pyruvate dehydrogenase E1 component subunit alpha: SporoP32a_14195; pyruvate dehydrogenase E1 component subunit beta: SporoP32a_14200.
Step 2: 2-(alpha-Hydroxyethyl)thiamine diphosphate + Enzyme N6-(lipoyl)lysine <=> [Dihydrolipoyllysine-residue acetyltransferase] S-acetyldihydrolipoyllysine + Thiamin diphosphate (R03270, EC 1.2.4.1). Catalysed by pyruvate dehydrogenase E1 component subunit alpha: SporoP32a_14195; pyruvate dehydrogenase E1 component subunit beta: SporoP32a_14200.
Step 3: [Dihydrolipoyllysine-residue acetyltransferase] S-acetyldihydrolipoyllysine => Acetyl-CoA + Enzyme N6-(dihydrolipoyl)lysine. Acetyl-CoA + Enzyme N6-(dihydrolipoyl)lysine <=> CoA + [Dihydrolipoyllysine-residue acetyltransferase] S-acetyldihydrolipoyllysine (R02569, EC 2.3.1.12). Catalysed by pyruvate dehydrogenase E2 component (dihydrolipoyllysine-residue acetyltransferase): SporoP32a_04900, SporoP32a_14205.
* Alternative to steps 1-3: Pyruvate => Acetyl-CoA. Pyruvate + CoA + NAD+ <=> Acetyl-CoA + CO2 + NADH + H+ (R00209, EC 1.2.1.104). Catalysed by pyruvate dehydrogenase E1 component subunit alpha: SporoP32a_14195; pyruvate dehydrogenase E1 component subunit beta: SporoP32a_14200; dihydrolipoyl dehydrogenase: SporoP32a_00500, SporoP32a_14210; pyruvate dehydrogenase E2 component (dihydrolipoyllysine-residue acetyltransferase): SporoP32a_04900, SporoP32a_14205.
Step 4: Enzyme N6-(dihydrolipoyl)lysine <=> Enzyme N6-(lipoyl)lysine. Enzyme N6-(dihydrolipoyl)lysine + NAD+ <=> Enzyme N6-(lipoyl)lysine + NADH + H+ (R07618, EC 1.8.1.4). Catalysed by dihydrolipoyl dehydrogenase: SporoP32a_00500, SporoP32a_14210.

[Further reactions]
* Dihydrolipoylprotein <=> Lipoylprotein. Dihydrolipoylprotein + NAD+ <=> Lipoylprotein + NADH + H+ (R03815, EC 1.8.1.4). Catalysed by dihydrolipoyl dehydrogenase: SporoP32a_00500, SporoP32a_14210.
* 2-Oxoglutarate + Thiamin diphosphate => 3-Carboxy-1-hydroxypropyl-ThPP. 2-Oxoglutarate + Thiamin diphosphate <=> 3-Carboxy-1-hydroxypropyl-ThPP + CO2 (R00621, EC 1.2.4.2). Catalysed by 2-oxoglutarate dehydrogenase E1 component: SporoP32a_01080.
* 3-Carboxy-1-hydroxypropyl-ThPP + Enzyme N6-(lipoyl)lysine <=> [Dihydrolipoyllysine-residue succinyltransferase] S-succinyldihydrolipoyllysine + Thiamin diphosphate (R03316, EC 1.2.4.2). Catalysed by 2-oxoglutarate dehydrogenase E1 component: SporoP32a_01080.
* Links Thiamin diphosphate + 3-Methyl-2-oxobutanoic acid and 2-Methyl-1-hydroxypropyl-ThPP. 3-Methyl-2-oxobutanoic acid + Thiamin diphosphate <=> 2-Methyl-1-hydroxypropyl-ThPP + CO2 (R07599, EC 1.2.4.4). Catalysed by 2-oxoisovalerate dehydrogenase E1 component subunit alpha: SporoP32a_00505; 2-oxoisovalerate dehydrogenase E1 component subunit beta: SporoP32a_00510.
* Links 2-Methyl-1-hydroxypropyl-ThPP + Enzyme N6-(lipoyl)lysine and Thiamin diphosphate + [Dihydrolipoyllysine-residue (2-methylpropanoyl)transferase] S-(2-methylpropanoyl)dihydrolipoyllysine. 2-Methyl-1-hydroxypropyl-ThPP + Enzyme N6-(lipoyl)lysine <=> [Dihydrolipoyllysine-residue (2-methylpropanoyl)transferase] S-(2-methylpropanoyl)dihydrolipoyllysine + Thiamin diphosphate (R07600, EC 1.2.4.4). Catalysed by 2-oxoisovalerate dehydrogenase E1 component subunit alpha: SporoP32a_00505; 2-oxoisovalerate dehydrogenase E1 component subunit beta: SporoP32a_00510.
* Links Thiamin diphosphate + 4-Methyl-2-oxopentanoate and 3-Methyl-1-hydroxybutyl-ThPP. 4-Methyl-2-oxopentanoate + Thiamin diphosphate <=> 3-Methyl-1-hydroxybutyl-ThPP + CO2 (R07601, EC 1.2.4.4). Catalysed by 2-oxoisovalerate dehydrogenase E1 component subunit alpha: SporoP32a_00505; 2-oxoisovalerate dehydrogenase E1 component subunit beta: SporoP32a_00510.
* Links 3-Methyl-1-hydroxybutyl-ThPP + Enzyme N6-(lipoyl)lysine and Thiamin diphosphate + [Dihydrolipoyllysine-residue (2-methylpropanoyl)transferase] S-(3-methylbutanoyl)dihydrolipoyllysine. 3-Methyl-1-hydroxybutyl-ThPP + Enzyme N6-(lipoyl)lysine <=> [Dihydrolipoyllysine-residue (2-methylpropanoyl)transferase] S-(3-methylbutanoyl)dihydrolipoyllysine + Thiamin diphosphate (R07602, EC 1.2.4.4). Catalysed by 2-oxoisovalerate dehydrogenase E1 component subunit alpha: SporoP32a_00505; 2-oxoisovalerate dehydrogenase E1 component subunit beta: SporoP32a_00510.
* Links Thiamin diphosphate + (S)-3-Methyl-2-oxopentanoic acid and 2-Methyl-1-hydroxybutyl-ThPP. (S)-3-Methyl-2-oxopentanoic acid + Thiamin diphosphate <=> 2-Methyl-1-hydroxybutyl-ThPP + CO2 (R07603, EC 1.2.4.4). Catalysed by 2-oxoisovalerate dehydrogenase E1 component subunit alpha: SporoP32a_00505; 2-oxoisovalerate dehydrogenase E1 component subunit beta: SporoP32a_00510.
* Links 2-Methyl-1-hydroxybutyl-ThPP + Enzyme N6-(lipoyl)lysine and Thiamin diphosphate + [Dihydrolipoyllysine-residue (2-methylpropanoyl)transferase] S-(2-methylbutanoyl)dihydrolipoyllysine. 2-Methyl-1-hydroxybutyl-ThPP + Enzyme N6-(lipoyl)lysine <=> [Dihydrolipoyllysine-residue (2-methylpropanoyl)transferase] S-(2-methylbutanoyl)dihydrolipoyllysine + Thiamin diphosphate (R07604, EC 1.2.4.4). Catalysed by 2-oxoisovalerate dehydrogenase E1 component subunit alpha: SporoP32a_00505; 2-oxoisovalerate dehydrogenase E1 component subunit beta: SporoP32a_00510.
* (R)-Lipoate => Lipoyl-AMP. ATP + (R)-Lipoate <=> Diphosphate + Lipoyl-AMP (R07770, EC 6.3.1.20). Catalysed by lipoate---protein ligase: SporoP32a_13370.
* Octanoic acid => [Lipoyl-carrier protein E2]-N6-octanoyl-L-lysine. ATP + Octanoic acid + Lipoyl-carrier protein E2 <=> [Lipoyl-carrier protein E2]-N6-octanoyl-L-lysine + AMP + Diphosphate (R12429, EC 6.3.1.20). Catalysed by lipoate---protein ligase: SporoP32a_13370.
* (R)-Lipoate => Lipoylprotein. ATP + (R)-Lipoate + Glycine cleavage system H <=> Lipoylprotein + AMP + Diphosphate (R12433, EC 6.3.1.20). Catalysed by lipoate---protein ligase: SporoP32a_13370.
* Dihydrolipoate => Dihydrolipoyl-AMP. ATP + Dihydrolipoate <=> Dihydrolipoyl-AMP + Diphosphate (R12434). Catalysed by lipoate---protein ligase: SporoP32a_13370.
* (R)-Lipoate => Enzyme N6-(lipoyl)lysine. ATP + (R)-Lipoate + Lipoyl-carrier protein E2 <=> Enzyme N6-(lipoyl)lysine + AMP + Diphosphate (R12449, EC 6.3.1.20). Catalysed by lipoate---protein ligase: SporoP32a_13370.

[Other genes on the map]
* SporoP32a_04505: glycine cleavage system protein H [K02437]

[Modules complete in this genome]
* Pyruvate oxidation, pyruvate => acetyl-CoA (M00307)
